# Pseudomonas aeruginosa PAC1

Carbohydrate-active enzymes of this genome, by CAZy family (locus or protein name [GenBank protein]).
Taxonomy ID: 287
Lineage: cellular organisms; Bacteria; Pseudomonadati; Pseudomonadota; Gammaproteobacteria; Pseudomonadales; Pseudomonadaceae; Pseudomonas; group; Pseudomonas aeruginosa
Glycoside Hydrolases (GH) in 35 proteins; GlycosylTransferases (GT) in 44 proteins; Polysaccharide Lyases (PL) in 3 proteins; Carbohydrate Esterases (CE) in 3 proteins; Auxiliary Activitys (AA) in 1 proteins; Carbohydrate-Binding Modules (CBM) in 10 proteins

GH3
  HPT09_13015 (NagZ) [QKF02251.1]
  HPT09_02735 (BglX) [QKF00390.1]
GH13
  HPT09_05425 [QKF00880.1]
  HPT09_05370 [QKF00869.1]
  HPT09_05375 (TreS) [QKF00870.1]
GH17+GT2
  HPT09_35080 [QKF06365.1]
GH18+CBM12
  HPT09_06750 [QKF01113.1]
GH19
  HPT09_30535 [QKF05536.1]
  HPT09_11590 [QKF01987.1]
  HPT09_17465 [QKF03092.1]
GH23
  HPT09_12305 [QKF02117.1]
  HPT09_28120 [QKF05094.1]
  HPT09_16990 (MltF) [QKF03003.1]
  HPT09_13090 [QKF02266.1]
GH23+CBM50+CBM50+CBM50
  HPT09_03195 [QKF00469.1]
GH39
  HPT09_06350 [QKF01043.1]
GH50
  HPT09_34455 [QKF06248.1]
GH73
  HPT09_34655 (FlgJ) [QKF06288.1]
GH77
  HPT09_05430 (MalQ) [QKF00881.1]
GH102
  HPT09_35375 [QKF06424.1]
GH103
  HPT09_35120 [QKF06373.1]
  HPT09_19300 (MltB) [QKF03432.1]
  HPT09_28725 (MltB) [QKF05204.1]
  HPT09_28685 [QKF05196.1]
GH186
  HPT09_22765 [QKF04080.1]
GHnc
  HPT09_08690 [QKF01465.1]
  HPT09_11555 [QKF01980.1]
  HPT09_33785 [QKF06129.1]
  HPT09_09170 [QKF01557.1]
  HPT09_06315 [QKF01036.1]
  HPT09_12800 (MltG) [QKF02212.1]
  HPT09_28720 [QKF05203.1]
GT1
  HPT09_15545 [QKF02722.1]
GT2
  HPT09_18250 [QKF03239.1]
  HPT09_34890 [QKF06334.1]
  HPT09_15860 [QKF02784.1]
  HPT09_34685 [QKF06293.1]
  HPT09_34280 [QKF06215.1]
  HPT09_21450 [QKF03827.1]
  HPT09_22375 [QKF04002.1]
  HPT09_22760 (MdoH) [QKF04079.1]
  HPT09_15920 (ArnC) [QKF02796.1]
  HPT09_06330 [QKF01039.1]
GT4
  HPT09_24910 [QKF04480.1]
  HPT09_24875 [QKF04473.1]
  HPT09_22425 [QKF04012.1]
  HPT09_22395 [QKF04006.1]
  HPT09_13290 (PelF) [QKF02305.1]
  HPT09_24865 [QKF04471.1]
  HPT09_14130 [QKF02454.1]
  HPT09_24905 [QKF04479.1]
  HPT09_24870 [QKF04472.1]
  HPT09_32505 [QKF05900.1]
  HPT09_13760 [QKF02384.1]
  HPT09_13770 [QKF02386.1]
  HPT09_18615 (fragment) [QKF06564.1]
  HPT09_06345 [QKF01042.1]
  HPT09_06360 [QKF01045.1]
  HPT09_06355 [QKF01044.1]
GT5
  HPT09_05440 (GlgA) [QKF06484.1]
GT9
  HPT09_22435 (WaaF) [QKF04014.1]
  HPT09_22430 (WaaC) [QKF04013.1]
GT19
  HPT09_16375 (LpxB) [QKF02880.1]
GT28
  HPT09_19135 (MurG) [QKF03401.1]
GT30
  HPT09_22315 [QKF03990.1]
GT35
  HPT09_05330 [QKF00861.1]
GT51
  HPT09_27395 (MtgA) [QKF04954.1]
  HPT09_20830 (MrcB) [QKF03712.1]
  HPT09_22600 [QKF04047.1]
GT83
  HPT09_15935 (ArnT) [QKF02799.1]
GT104
  HPT09_12235 (EarP) [QKF02105.1]
GT119
  HPT09_19140 (FtsW) [QKF03402.1]
  HPT09_28730 (RodA) [QKF06624.1]
GT121
  HPT09_22370 [QKF04001.1]
GT133
  HPT09_13795 [QKF02391.1]
PL5
  HPT09_15890 [QKF02790.1]
PL7
  HPT09_35100 [QKF06369.1]
  HPT09_03025 [QKF00443.1]
CE4
  HPT09_01435 (PuuE) [QKF00139.1]
CE9
  HPT09_16955 (NagA) [QKF02996.1]
CE11
  HPT09_19105 [QKF03395.1]
AA10+CBM73
  HPT09_32555 (CbpD) [QKF05910.1]
CBM48+GH13
  HPT09_05435 (TreZ) [QKF00882.1]
  HPT09_05415 (GlgX) [QKF00878.1]
  HPT09_05380 (GlgB) [QKF00871.1]
CBM50
  HPT09_23295 (LysM) [QKF04181.1]
  HPT09_21980 [QKF03928.1]
  HPT09_22105 [QKF03949.1]
  HPT09_25575 [QKF04608.1]